Sulfur metabolism in unclassified Parabacteroides (metagenomic species pangenome msp_1814)
Subsystem of Gut microbiome atlas model msp_1814, a genome-scale metabolic model of unclassified Parabacteroides (metagenomic species pangenome msp_1814). It holds 4 reactions.
The model file names no subsystems; reactions are grouped by the subsystem or pathway that their identifiers have in BiGG, VMH, KEGG or MetaCyc, so a group may be only a fragment of its pathway.

- H2O + 3-phosphoadenylylsulfate → Phosphate + H+ + APS in the cytosol. 3'-Phospho-5'-adenylyl sulfate 3'(2')-phosphohydrolase (EC 3.1.3.7), no gene assigned.
- H2O + O2 + S → H+ + Sulfite in the cytosol. Sulfur:oxygen oxidoreductase (EC 1.13.11.18), no gene assigned.
- 3 NADPH + 4 H+ + Sulfite → 3 H2O + 3 NADP + H2S in the cytosol. hydrogen-sulfide:NADP+ oxidoreductase (EC 1.8.1.2, 1.8.2.2), no gene assigned.
- 2 H+ + 2 H2S2O3 + Decylubiquinone ⇌ Tetrathionate + Decylubiquinol in the cytosol. thiosulfate:6-decylubiquinone oxidoreductase (EC 1.8.5.2), no gene assigned.